Riboflavin biosynthesis in Colwellia psychrerythraea

Class: Cofactor biosynthesis. Proteins placed by automatic annotation (unreviewed entries).

Sub-pathway: 2-hydroxy-3-oxobutyl phosphate from D-ribulose 5-phosphate
Step 1 of 1: 3,4-dihydroxy-2-butanone-4-phosphate synthase (EC 4.1.99.12). Genes: ND2E_0245 (A0A099KG14)
  D-ribulose 5-phosphate = (2S)-2-hydroxy-3-oxobutyl phosphate + formate + H(+) [RHEA:18457]

Sub-pathway: 5-amino-6-(D-ribitylamino)uracil from GTP
Step 1 of 4: GTP cyclohydrolase II (EC 3.5.4.25). Genes: ND2E_2077 (A0A099KTR9)
  GTP + 4 H2O = 2,5-diamino-6-hydroxy-4-(5-phosphoribosylamino)-pyrimidine + formate + 2 phosphate + 3 H(+) [RHEA:23704]

Sub-pathway: riboflavin from 2-hydroxy-3-oxobutyl phosphate and 5-amino-6-(D-ribitylamino)uracil
Step 1 of 2: 6,7-dimethyl-8-ribityllumazine synthase (EC 2.5.1.78). Genes: ribH (ND2E_3220, A0A099KM84)
  (2S)-2-hydroxy-3-oxobutyl phosphate + 5-amino-6-(D-ribitylamino)uracil = 6,7-dimethyl-8-(1-D-ribityl)lumazine + phosphate + 2 H2O + H(+) [RHEA:26152]

Not placed at a step:
Other members. Genes: ND2E_0243 (A0A099KF70)
